Lipoprotein biosynthesis (diacylglyceryl transfer) in Phenylobacterium haematophilum

Class: Protein modification. Proteins placed by automatic annotation (unreviewed entries).

Member: phosphatidylglycerol--prolipoprotein diacylglyceryl transferase (EC 2.5.1.145). Genes: lgt (GGQ61_002095, A0A839ZYZ8)
  L-cysteinyl-[prolipoprotein] + a 1,2-diacyl-sn-glycero-3-phospho-(1'-sn-glycerol) = an S-1,2-diacyl-sn-glyceryl-L-cysteinyl-[prolipoprotein] + sn-glycerol 1-phosphate + H(+) [RHEA:56712]
